Organism: Pseudescherichia vulneris NBRC 102420. Proteins placed by automatic annotation (unreviewed entries).

Sub-pathway: GDP-L-fucose from GDP-alpha-D-mannose
Step 2 of 2: GDP-L-fucose synthase (EC 1.1.1.271). Genes: fcl (EV102420_07_03030, A0A090V097)
  GDP-beta-L-fucose + NADP(+) = GDP-4-dehydro-alpha-D-rhamnose + NADPH + H(+) [RHEA:18885]

Pathway: GDP-L-fucose biosynthesis via de novo pathway (nucleotide-sugar biosynthesis) in Pseudescherichia vulneris NBRC 102420.
